Coenzyme metabolism > tetrapyrrol biosynthesis
Asparagus officinalis, MapMan bin assignment (PLAZA 5.0)

Identifier: 7.12
Parent bin: Coenzyme metabolism
Child terms with annotated genes: Coenzyme metabolism > tetrapyrrol biosynthesis > 5-aminolevulinic acid formation (6); Coenzyme metabolism > tetrapyrrol biosynthesis > uroporphyrinogen III formation (4); Coenzyme metabolism > tetrapyrrol biosynthesis > siroheme biosynthesis (3); Coenzyme metabolism > tetrapyrrol biosynthesis > protoporphyrin IX formation (5); Coenzyme metabolism > tetrapyrrol biosynthesis > heme biosynthesis and modification (5)

Coenzyme metabolism > tetrapyrrol biosynthesis > 5-aminolevulinic acid formation (6):
- evm.TU.AsparagusV1_05.588.V1.1
- evm.TU.AsparagusV1_04.1031.V1.1
- evm.TU.AsparagusV1_01.255.V1.1
- evm.TU.AsparagusV1_05.3036.V1.1
- evm.TU.AsparagusV1_04.1509.V1.1
- evm.TU.AsparagusV1_05.1473.V1.1

Coenzyme metabolism > tetrapyrrol biosynthesis > uroporphyrinogen III formation (4):
evm.TU.AsparagusV1_06.103.V1.1 evm.TU.AsparagusV1_08.2466.V1.1 evm.TU.AsparagusV1_01.580.V1.1 evm.TU.AsparagusV1_07.2645.V1.1

Coenzyme metabolism > tetrapyrrol biosynthesis > siroheme biosynthesis (3):
evm.TU.AsparagusV1_05.341.V1.1, evm.TU.AsparagusV1_07.189.V1.1, evm.TU.AsparagusV1_01.3295.V1.1

Coenzyme metabolism > tetrapyrrol biosynthesis > protoporphyrin IX formation (5):
- evm.TU.AsparagusV1_02.2266.V1.1
- evm.TU.AsparagusV1_02.958.V1.1
- evm.TU.AsparagusV1_06.1016.V1.1
- evm.TU.AsparagusV1_08.2473.V1.1
- evm.TU.AsparagusV1_08.3368.V1.1

Coenzyme metabolism > tetrapyrrol biosynthesis > heme biosynthesis and modification (5):
evm.TU.AsparagusV1_07.1605.V1.1, evm.TU.AsparagusV1_08.719.V1.1, evm.TU.AsparagusV1_03.1942.V1.1, evm.TU.AsparagusV1_05.2911.V1.1, evm.TU.AsparagusV1_09.365.V1.1
